L-proline degradation into L-glutamate in Solibacillus silvestris StLB046

Class: Amino-acid degradation. Proteins placed by automatic annotation (unreviewed entries).

Sub-pathway: L-glutamate from L-proline
Step 1 of 2: proline dehydrogenase (EC 1.5.5.2). Genes: SSIL_0452 (F2F7F0), SSIL_0521 (F2F8K3)
  L-proline + a quinone = (S)-1-pyrroline-5-carboxylate + a quinol + H(+) [RHEA:23784]
Step 2 of 2: L-glutamate gamma-semialdehyde dehydrogenase (EC 1.2.1.88). Genes: rocA (SSIL_0523, F2F8K5)
  L-glutamate 5-semialdehyde + NAD(+) + H2O = L-glutamate + NADH + 2 H(+) [RHEA:30235]
